# Nitrogen metabolism - Brooklawnia propionicigenes
KEGG pathway broo00910
Organism: Brooklawnia propionicigenes (Prokaryotes > Bacteria > Actinomycetota > Brooklawnia)
Projected from a reference pathway through KEGG orthologs, so not all of it need apply to this organism.
Class: Metabolism > Energy metabolism

The biological process of the nitrogen cycle is a complex interplay among different microorganisms catalyzing different reactions, where nitrogen is found in various oxidation states ranging from +5 in nitrate to -3 in ammonia. The core nitrogen cycle involves four reduction pathways and two oxidation pathways. Nitrogen fixation is the process of reducing atmospheric molecular nitrogen to ammonia, a biologically useful reduced form incorporated into amino acids and other vital compounds. The ability of fixing atmospheric nitrogen by the nitrogenase enzyme complex is present in restricted prokaryotes (diazotrophs). The other reduction pathways are assimilatory nitrate reduction and dissimilatory nitrate reduction both for conversion to ammonia, and denitrification. Denitrification is a respiration in which nitrate or nitrite is reduced as a terminal electron acceptor under low oxygen or anoxic conditions, producing gaseous nitrogen compounds (N2, NO and N2O) to the atmosphere. The two oxidation pathways are nitrification and anaerobic ammonium oxidation (anammox). Nitrification is the oxidation of ammonia (NH3) with oxygen into nitrite followed by the oxidation of nitrite into nitrate. The first step is performed by ammonia-oxidizing microorganisms (e.g., Nitrosomonas and Nitrosococcus) and the second step by nitrite-oxidizing microorganisms (e.g., Nitrobacter). Anammox is a biochemical process of oxidizing ammonium (NH4+) into dinitrogen gas (N2) using nitrite as an electron acceptor. It occurs in the anammoxosome, a membrane bound compartment inside the cytoplasm, of anammox bacteria (e.g., Planctomycetes).

Reactions:
Nitrite => Ammonia. Ammonia + 2 H2O + 6 Ferricytochrome c <=> Nitrite + 6 Ferrocytochrome c + 6 H+ (R05712, EC 1.7.2.2). Catalysed by nitrite reductase (cytochrome c-552): brsh051_18460; cytochrome c nitrite reductase small subunit: nrfH (brsh051_18450).
Ammonia => L-Glutamine. ATP + L-Glutamate + Ammonia <=> ADP + Orthophosphate + L-Glutamine (R00253, EC 6.3.1.2). Catalysed by glutamine synthetase: glnA_1 (brsh051_06020), glnA_2 (brsh051_06180).
L-Glutamate <=> Ammonia. L-Glutamate + NAD+ + H2O <=> 2-Oxoglutarate + Ammonia + NADH + H+ (R00243, EC 1.4.1.2). Catalysed by glutamate dehydrogenase: brsh051_27250.
L-Glutamate <=> Ammonia. L-Glutamate + NADP+ + H2O <=> 2-Oxoglutarate + Ammonia + NADPH + H+ (R00248, EC 1.4.1.13, 1.4.1.4). Catalysed by glutamate dehydrogenase (NADP+): gdhA (brsh051_14890); glutamate synthase (NADPH) large chain: gltB (brsh051_28290); glutamate synthase (NADPH) small chain: brsh051_01500, brsh051_28300.
L-Glutamine => L-Glutamate. 2 L-Glutamate + NADP+ <=> L-Glutamine + 2-Oxoglutarate + NADPH + H+ (R00114, EC 1.4.1.13). Catalysed by glutamate synthase (NADPH) large chain: gltB; glutamate synthase (NADPH) small chain: brsh051_01500, brsh051_28300.
CO2 => HCO3-. HCO3- + H+ <=> CO2 + H2O (R10092, EC 4.2.1.1). Catalysed by carbonic anhydrase: brsh051_02280.
